Lipoate biosynthesis in Draconibacterium orientale FH5T

Genome GCF_000626635.1 (Bacteroidota); 3 of 3 orthologous groups present.

- LipA, Lipoate synthase (COG0320; EC 2.8.1.8): FH5T_RS09815 (WP_038558032.1, 287 aa)
- LipB, Lipoate-protein ligase B (COG0321; EC 2.3.1.181): FH5T_RS09810 (WP_038558030.1, 222 aa)
- LplA, Lipoate-protein ligase A (COG0095; EC 6.3.1.20): FH5T_RS09770 (WP_038564511.1, 315 aa)
